EMBL GEMs Nesterenkonia jeotgali CD08 7: Alternate Carbon Metabolism
Organism: Nesterenkonia jeotgali CD08 7
73 reactions and 56 genes.
The model file names no subsystems; reactions are grouped by the subsystem or pathway that their identifiers have in BiGG, VMH, KEGG or MetaCyc, so a group may be only a fragment of its pathway.

1. 2hh24dd hydratase
   H2O + 2-Hydroxyhepta-2-4-dienedioate → 2,4-Dihydroxyhept-2-enedioate  (cytosol)
   Genes: WP_058889247.1

2. 2,4-dihydroxyhept-2-ene-1,7-dioic acid aldolase, EC 4.1.2.52
   2,4-Dihydroxyhept-2-enedioate → Pyruvate + Succinic semialdehyde  (cytosol)
   Genes: WP_058889246.1

3. Methylisocitrate lyase, EC 4.1.3.30
   Methylisocitrate ⇌ Pyruvate + Succinate  (cytosol)
   Genes: WP_058888904.1

4. Propanoyl-CoA: succinate CoA-transferase, EC 2.8.3.1
   Propanoyl-CoA + Succinate → Propionate (n-C3:0) + Succinyl-CoA  (cytosol)
   Genes: WP_058889262.1

5. Acetate-CoA ligase (ADP-forming), EC 6.2.1.13
   ATP + CoA + Propionate (n-C3:0) → ADP + Phosphate + Propanoyl-CoA  (cytosol)
   Genes: WP_058889117.1

6. 2-methylcitrate synthase, EC 2.3.3.5
   H2O + Oxaloacetate + Propanoyl-CoA → 2-Methylcitrate + CoA + H+  (cytosol)

7. 2-methylcitrate dehydratase, EC 4.2.1.79
   2-Methylcitrate → Cis-2-Methylaconitate + H2O  (cytosol)
   Genes: WP_058888905.1

8. 2-methylisocitrate dehydratase, EC 4.2.1.99
   Cis-2-Methylaconitate + H2O ⇌ Methylisocitrate  (cytosol)

9. 3-(3-hydroxy-phenyl)propionate hydroxylase, EC 1.14.13.127
   3-(3-hydroxy-phenyl)propionate + H+ + NADH + O2 → 3-(2,3-Dihydroxyphenyl)propanoate + H2O + NAD+  (cytosol)
   Genes: WP_058887785.1 or WP_058889245.1

10. 2,3-dihydroxypheylpropionate 1,2-dioxygenase, EC 1.13.11.16
   3-(2,3-Dihydroxyphenyl)propanoate + O2 → H+ + 2-Hydroxy-6-oxonona-2,4-diene-1,9-dioate  (cytosol)

11. 2-hydroxy-6-ketonona-2,4-dienedioic acid hydrolase, EC 3.7.1.14
   H2O + 2-Hydroxy-6-oxonona-2,4-diene-1,9-dioate → H+ + 2-Oxopent-4-enoate + Succinate  (cytosol)
   Genes: WP_058887282.1

12. 2-oxopent-4-enoate hydratase, EC 4.2.1.80
   H2O + 2-Oxopent-4-enoate → 4-Hydroxy-2-oxopentanoate  (cytosol)
   Genes: WP_058889247.1

13. 4-hydroxy-2-oxopentanoate aldolase, EC 4.1.3.39
   4-Hydroxy-2-oxopentanoate → Acetaldehyde + Pyruvate  (cytosol)

14. Aldehyde dehydrogenase (acetaldehyde, NAD), EC 1.2.1.5
   Acetaldehyde + H2O + NAD+ → Acetate + 2 H+ + NADH  (cytosol)
   Genes: WP_058887805.1 or WP_058888309.1 or WP_058889183.1

15. Aldehyde dehydrogenase (acetaldehyde, NADP), EC 1.2.1.5
   Acetaldehyde + H2O + NADP+ → Acetate + 2 H+ + NADPH  (cytosol)
   Genes: WP_058889183.1

16. 5-dehydro-D-gluconate reductase, EC 1.1.1.69
   5-Dehydro-D-gluconate + H+ + NADPH ⇌ D-Gluconate + NADP+  (cytosol)
   Genes: WP_058889158.1

17. Gluconokinase, EC 2.7.1.12
   ATP + D-Gluconate → 6-Phospho-D-gluconate + ADP + H+  (cytosol)
   Genes: WP_083504927.1

18. Alcohol dehydrogenase (glycerol), EC 1.1.1.72
   D-Glyceraldehyde + H+ + NADH ⇌ Glycerol + NAD+  (cytosol)

19. Glycerol dehydrogenase, EC 1.1.1.6
   Glycerol + NAD+ → Dihydroxyacetone + H+ + NADH  (cytosol)

20. Glycerol kinase, EC 2.7.1.30
   ATP + Glycerol → ADP + Glycerol 3-phosphate + H+  (cytosol)
   Genes: WP_058888302.1

21. Aldehyde dehydrogenase (phenylacetaldehyde, NAD), EC 1.2.1.5
   H2O + NAD+ + Phenylacetaldehyde ⇌ 2 H+ + NADH + Phenylacetic acid  (cytosol)
   Genes: WP_058888309.1

22. Phenylacetate-CoA ligase, EC 6.2.1.30
   ATP + CoA + Phenylacetic acid → AMP + Phenylacetyl-CoA + Diphosphate  (cytosol)
   Genes: WP_058888330.1

23. Ring 1,2-phenylacetyl-CoA epoxidase (NADPH)
   H+ + NADPH + O2 + Phenylacetyl-CoA → H2O + NADP+ + Ring 1,2-epoxyphenylacetyl-CoA  (cytosol)

24. Ring 1,2-epoxyphenylacetyl-CoA isomerase (oxepin-CoA forming)
   Ring 1,2-epoxyphenylacetyl-CoA ⇌ 2-oxepin-2(3H)-ylideneacetyl-CoA  (cytosol)
   Genes: WP_083504742.1

25. Oxepin-CoA hydrolase/ 3-oxo-5,6-dehydrosuberyl-CoA semialdehyde dehydrogenase (NADP+)
   2-oxepin-2(3H)-ylideneacetyl-CoA + 2 H2O + NADP+ → 3-oxo-5,6-dehydrosuberyl-CoA + 2 H+ + NADPH  (cytosol)
   Genes: WP_058888308.1

26. 3-oxo-5,6-dehydrosuberyl-CoA thiolase, EC 2.3.1.223
   3-oxo-5,6-dehydrosuberyl-CoA + CoA → 2,3-dehydroadipyl-CoA + Acetyl-CoA  (cytosol)
   Genes: WP_058888326.1 and WP_083504742.1

27. 2,3-dehydroadipyl-CoA hydratase, EC 4.2.1.17
   2,3-dehydroadipyl-CoA + H2O ⇌ (3S)-3-Hydroxyadipyl-CoA  (cytosol)
   Genes: WP_058888322.1 or WP_058889131.1

28. 3-hydroxyadipyl-CoA dehydrogenase (NAD+), EC 1.1.1.35
   (3S)-3-Hydroxyadipyl-CoA + NAD+ ⇌ H+ + NADH + 3-Oxoadipyl-CoA  (cytosol)
   Genes: WP_058888323.1

29. Aldehyde dehydrogenase (propanal, NADP)
   H2O + NADP+ + Propanal → 2 H+ + NADPH + Propionate (n-C3:0)  (cytosol)
   Genes: WP_058889183.1

30. Aldehyde dehydrogenase (butanal, NAD)
   Butanal + H2O + NAD+ → Butyrate (n-C4:0) + 2 H+ + NADH  (cytosol)
   Genes: WP_058888309.1

31. Allantoate amidohydrolase, EC 3.5.3.9
   Allantoate + 2 H+ + 2 H2O → CO2 + 2 Ammonium + (-)-Ureidoglycolate  (cytosol)
   Genes: WP_058888345.1

32. N-acetyl-D-mannosamine kinase, EC 2.7.1.60
   N-Acetyl-D-mannosamine + ATP → N-Acetyl-D-mannosamine 6-phosphate + ADP + H+  (cytosol)

33. N-acetylmannosamine 6-phosphate epimerase, EC 5.1.3.9
   N-Acetyl-D-mannosamine 6-phosphate ⇌ N-Acetyl-D-glucosamine 6-phosphate  (cytosol)

34. N-acetylglucosamine-6-phosphate deacetylase, EC 3.5.1.25
   N-Acetyl-D-glucosamine 6-phosphate + H2O → Acetate + D-Glucosamine 6-phosphate  (cytosol)
   Genes: WP_083504509.1

35. L-fucose isomerase, EC 5.3.1.3
   D Arabinose ⇌ D-Ribulose  (cytosol)

36. L-arabinose isomerase, EC 5.3.1.4
   L-Arabinose ⇌ L-Ribulose  (cytosol)
   Genes: WP_083504642.1

37. L-ribulokinase (L-ribulose), EC 2.7.1.16
   ATP + L-Ribulose → ADP + H+ + L-Ribulose 5-phosphate  (cytosol)
   Genes: WP_058887865.1

38. L-ribulose-phosphate 4-epimerase, EC 5.1.3.4
   L-Ribulose 5-phosphate ⇌ D-Xylulose 5-phosphate  (cytosol)
   Genes: WP_058887864.1

39. Formyl-CoA Transferase, EC 2.8.3.16
   Formyl-CoA + Oxalate ⇌ Formate + Oxalyl-CoA  (cytosol)
   Genes: WP_058888324.1 or WP_083504704.1

40. Fructose-1-phosphate kinase, EC 2.7.1.56
   ATP + D-Fructose 1-phosphate → ADP + D-Fructose 1,6-bisphosphate + H+  (cytosol)
   Genes: WP_058887408.1

41. Galactokinase, EC 2.7.1.6
   ATP + D-Galactose ⇌ ADP + Alpha-D-Galactose 1-phosphate + H+  (cytosol)
   Genes: WP_058888591.1

42. Hydroxypyruvate isomerase, EC 5.3.1.22
   Hydroxypyruvate ⇌ 2-Hydroxy-3-oxopropanoate  (cytosol)
   Genes: WP_058888209.1

43. Tartronate semialdehyde reductase, EC 1.1.1.60
   2-Hydroxy-3-oxopropanoate + H+ + NADH ⇌ (R)-Glycerate + NAD+  (cytosol)
   Genes: WP_058888208.1

44. L-idonate 5-dehydrogenase, EC 1.1.1.366
   5-Dehydro-D-gluconate + H+ + NADH ⇌ L-Idonate + NAD+  (cytosol)
   Genes: WP_058889159.1

45. L-indonate 5-dehydrogenase (NADP), EC 1.1.1.264
   5-Dehydro-D-gluconate + H+ + NADPH → L-Idonate + NADP+  (cytosol)
   Genes: WP_058889159.1

46. Ketoinositol reductase
   Myo-Inositol + NADP+ ⇌ H+ + NADPH + 2-Inosose  (cytosol)
   Genes: WP_058887334.1 or WP_083504793.1

47. Lactaldehyde dehydrogenase, EC 1.2.1.22
   H2O + L-Lactaldehyde + NAD+ → 2 H+ + L-Lactate + NADH  (cytosol)
   Genes: WP_058888309.1 or WP_058889183.1

48. Lacaldehyde reductase (S-propane-1,2-diol forming), EC 1.1.1.77
   H+ + L-Lactaldehyde + NADH ⇌ (S)-Propane-1,2-diol + NAD+  (cytosol)
   Genes: WP_058887805.1

49. Mannitol-1-phosphate 5-dehydrogenase, EC 1.1.1.17
   D-Mannitol 1-phosphate + NAD+ ⇌ D-Fructose 6-phosphate + H+ + NADH  (cytosol)
   Genes: WP_058887489.1

50. Mannose-6-phosphate isomerase, EC 5.3.1.8
   D-Mannose 6-phosphate ⇌ D-Fructose 6-phosphate  (cytosol)
   Genes: WP_058887312.1 or WP_058887346.1 or WP_058888361.1

51. Maltooligosyltrehalose synthase (maltoheptaose)
   Maltoheptaose → Maltopentaosyltrehalose  (cytosol)

52. Maltooligosyltrehalose trehalohydrolase (maltopentaosyltrehalose)
   H2O + Maltopentaosyltrehalose → Maltopentaose + Trehalose  (cytosol)

53. Maltodextrin phosphorylase (maltopentaose), EC 2.4.1.1
   Maltopentaose + Phosphate ⇌ D-Glucose 1-phosphate + Maltotetraose  (cytosol)

54. Maltooligosyltrehalose synthase (maltotetraose)
   Maltotetraose → Maltosyltrehalose  (cytosol)

55. Maltooligosyltrehalose trehalohydrolase (maltosyltrehalose)
   H2O + Maltosyltrehalose → Maltose + Trehalose  (cytosol)

56. Maltose trehalose isomerase, EC 5.4.99.16
   Trehalose ⇌ Maltose  (cytosol)
   Genes: WP_058887368.1

57. Phosphoglycolate phosphatase, EC 3.1.3.18
   2-Phosphoglycolate + H2O → Glycolate + Phosphate  (cytosol)
   Genes: WP_083504977.1

58. Glycolate oxidase
   Glycolate + Ubiquinone-8 → Glyoxylate + Ubiquinol-8  (cytosol)
   Genes: WP_058888334.1

59. Glycolate oxidase
   Glycolate + Menaquinone 8 → Glyoxylate + Menaquinol 8  (cytosol)
   Genes: WP_058888334.1

60. Glycolate oxidase
   2-Demethylmenaquinone 8 + Glycolate → 2-Demethylmenaquinol 8 + Glyoxylate  (cytosol)
   Genes: WP_058888334.1

61. Phosphomannomutase, EC 5.4.2.8
   D-Mannose 1-phosphate ⇌ D-Mannose 6-phosphate  (cytosol)
   Genes: WP_058887396.1 or WP_058887507.1 or WP_083504603.1

62. Mannose 6-phosphate phosphatase
   H2O + D-Mannose 6-phosphate → D-Mannose + Phosphate  (cytosol)
   Genes: WP_058888897.1

63. Hexokinase (D-mannose:ATP), EC 2.7.1.7
   ATP + D-Mannose → ADP + H+ + D-Mannose 6-phosphate  (cytosol)

64. Phosphopentomutase 2 (deoxyribose), EC 5.4.2.7
   2-Deoxy-D-ribose 1-phosphate ⇌ 2-Deoxy-D-ribose 5-phosphate  (cytosol)

65. Deoxyribose-phosphate aldolase, EC 4.1.2.4
   2-Deoxy-D-ribose 5-phosphate → Acetaldehyde + Glyceraldehyde 3-phosphate  (cytosol)
   Genes: WP_058887241.1

66. Ribokinase, EC 2.7.1.15
   ATP + D-Ribose → ADP + H+ + Alpha-D-Ribose 5-phosphate  (cytosol)
   Genes: WP_058888540.1

67. Alpha,alpha-trehalose-phosphate synthase (UDP-forming), EC 2.4.1.15
   D-Glucose 6-phosphate + UDPglucose → H+ + Alpha,alpha'-Trehalose 6-phosphate + UDP  (cytosol)
   Genes: WP_058887746.1

68. Trehalose-phosphatase, EC 3.1.3.12
   H2O + Alpha,alpha'-Trehalose 6-phosphate → Phosphate + Trehalose  (cytosol)
   Genes: WP_083504599.1

69. UDPglucose 4-epimerase, EC 5.1.3.2
   UDPglucose ⇌ UDPgalactose  (cytosol)
   Genes: WP_058888032.1 or WP_083504814.1

70. Xylose isomerase, EC 5.3.1.5
   D-Xylose ⇌ D-Xylulose  (cytosol)
   Genes: WP_058887987.1

71. Xylulokinase, EC 2.7.1.17
   ATP + D-Xylulose → ADP + H+ + D-Xylulose 5-phosphate  (cytosol)
   Genes: WP_058887986.1

72. Xylose isomerase, EC 5.3.1.5
   D-Glucose ⇌ D-Fructose  (cytosol)
   Genes: WP_058887987.1

73. Hexokinase (D-fructose:ATP), EC 2.7.1.4
   ATP + D-Fructose → ADP + D-Fructose 6-phosphate + H+  (cytosol)
   Genes: WP_058887950.1

Genes: WP_058889247.1, WP_058887785.1, WP_058889245.1, WP_058889158.1, WP_058889117.1, WP_083504509.1, WP_058888309.1, WP_058887805.1, WP_058889183.1, WP_058888345.1, WP_083504642.1, WP_058888322.1, WP_058889131.1, WP_058889246.1, WP_058887241.1, WP_058888324.1, WP_083504704.1, WP_058887408.1, WP_058888591.1, WP_058888334.1, WP_058888302.1, WP_083504927.1, WP_058888323.1, WP_058887950.1, WP_058887282.1, WP_058888209.1, WP_058889159.1, WP_058887334.1, WP_083504793.1, WP_058887489.1, WP_058887312.1, WP_058887346.1, WP_058888361.1, WP_058888905.1, WP_058888904.1, WP_058888897.1, WP_058887368.1, WP_058888308.1, WP_058888326.1, WP_083504742.1, WP_058888330.1, WP_083504977.1, WP_058887396.1, WP_058887507.1, WP_083504603.1, WP_058889262.1, WP_058888540.1, WP_058887865.1, WP_058887864.1, WP_083504599.1, WP_058887746.1, WP_058888208.1, WP_058888032.1, WP_083504814.1, WP_058887987.1, WP_058887986.1